Organism: Atractosteus spatula. Proteins placed by automatic annotation (unreviewed entries).

Sub-pathway: CTP from UDP
Step 2 of 2: CTP synthase (glutamine hydrolyzing) (EC 6.3.4.2). Genes: Ctps1 (GTO95_0008127, A0A8J7NN70)
  UTP + L-glutamine + ATP + H2O = CTP + L-glutamate + ADP + phosphate + 2 H(+) [RHEA:26426]

Pathway: CTP biosynthesis via de novo pathway (pyrimidine metabolism) in Atractosteus spatula.
